# Cucsa.237150 targets (part 2 of 2)

Organism: Cucumis sativus
Source: PlantRegMap
Method: promoter scan with the factor's binding motif, no further support

Genes with the motif in their promoter, continued:
Cucsa.117130, Cucsa.149820, Cucsa.259160, Cucsa.159810, Cucsa.293490, Cucsa.370410, Cucsa.123260, Cucsa.388280, Cucsa.072610, Cucsa.215330, Cucsa.046430, Cucsa.251560, Cucsa.395800, Cucsa.100470, Cucsa.271420, Cucsa.311470, Cucsa.024090, Cucsa.142400, Cucsa.067620, Cucsa.313660, Cucsa.002660, Cucsa.105910, Cucsa.320380, Cucsa.323030, Cucsa.308470,
Cucsa.341180, Cucsa.046260, Cucsa.368380, Cucsa.162780, Cucsa.388470, Cucsa.338730, Cucsa.260230, Cucsa.254170, Cucsa.094100, Cucsa.271850, Cucsa.088200, Cucsa.050960, Cucsa.153090, Cucsa.325950, Cucsa.361050, Cucsa.343080, Cucsa.150010, Cucsa.163260, Cucsa.357340, Cucsa.166190, Cucsa.282040, Cucsa.005270, Cucsa.213740, Cucsa.317370, Cucsa.096780,
Cucsa.276260, Cucsa.032030, Cucsa.215300, Cucsa.159070, Cucsa.103040, Cucsa.202210, Cucsa.044080, Cucsa.061570, Cucsa.284470, Cucsa.054220, Cucsa.328850, Cucsa.087910, Cucsa.255950, Cucsa.286230, Cucsa.234110, Cucsa.342020, Cucsa.083740, Cucsa.127380, Cucsa.241110, Cucsa.096800, Cucsa.108510, Cucsa.089530, Cucsa.391640, Cucsa.120190, Cucsa.139490,
Cucsa.312850, Cucsa.370330, Cucsa.325880, Cucsa.273230, Cucsa.034580, Cucsa.362460, Cucsa.341550, Cucsa.254350, Cucsa.149170, Cucsa.260270, Cucsa.106370, Cucsa.218440, Cucsa.127110, Cucsa.117310, Cucsa.151820, Cucsa.300700, Cucsa.067330, Cucsa.069210, Cucsa.139170, Cucsa.140240, Cucsa.127070, Cucsa.076120, Cucsa.116610, Cucsa.285440, Cucsa.014700,
Cucsa.027720, Cucsa.237080, Cucsa.202490, Cucsa.100030, Cucsa.079200, Cucsa.129740, Cucsa.195620, Cucsa.038040, Cucsa.032050, Cucsa.109250, Cucsa.280450, Cucsa.228280, Cucsa.284540, Cucsa.092520, Cucsa.044750, Cucsa.129540, Cucsa.089180, Cucsa.109430, Cucsa.094610, Cucsa.345920, Cucsa.044820, Cucsa.149580, Cucsa.253230, Cucsa.160930, Cucsa.146870,
Cucsa.341560, Cucsa.365690, Cucsa.318580, Cucsa.119270, Cucsa.117240, Cucsa.142720, Cucsa.163200, Cucsa.340970, Cucsa.326640, Cucsa.011610, Cucsa.318820, Cucsa.042370, Cucsa.307330, Cucsa.069300, Cucsa.031310, Cucsa.308620, Cucsa.163070, Cucsa.236910, Cucsa.042720, Cucsa.321380, Cucsa.318840, Cucsa.057870, Cucsa.047750, Cucsa.170040, Cucsa.069480,
Cucsa.025130, Cucsa.285090, Cucsa.093840, Cucsa.144000, Cucsa.395100, Cucsa.116760, Cucsa.386730, Cucsa.167540, Cucsa.159140, Cucsa.256110, Cucsa.307190, Cucsa.102880, Cucsa.150220, Cucsa.271150, Cucsa.258970, Cucsa.288860, Cucsa.185660, Cucsa.263960, Cucsa.363650, Cucsa.323160, Cucsa.128330, Cucsa.386110, Cucsa.116360, Cucsa.059360, Cucsa.093670,
Cucsa.365670, Cucsa.052750, Cucsa.121870, Cucsa.176610, Cucsa.091590, Cucsa.143160, Cucsa.001830, Cucsa.005440, Cucsa.032880, Cucsa.121420, Cucsa.286170, Cucsa.337300, Cucsa.175350, Cucsa.107920, Cucsa.184720, Cucsa.283880, Cucsa.069190, Cucsa.304230, Cucsa.095120, Cucsa.126670, Cucsa.359260, Cucsa.209370, Cucsa.218650, Cucsa.175500, Cucsa.121580,
Cucsa.383050, Cucsa.352310, Cucsa.251310, Cucsa.052670, Cucsa.182220, Cucsa.032430, Cucsa.281160, Cucsa.326070, Cucsa.051040, Cucsa.090590, Cucsa.345890, Cucsa.271370, Cucsa.322590, Cucsa.057820, Cucsa.255520, Cucsa.102800, Cucsa.254110, Cucsa.244490, Cucsa.239320, Cucsa.302480, Cucsa.300640, Cucsa.135690, Cucsa.392110, Cucsa.100140, Cucsa.123530,
Cucsa.119670, Cucsa.049900, Cucsa.014020, Cucsa.116480, Cucsa.272230, Cucsa.108430, Cucsa.318570, Cucsa.288580, Cucsa.181440, Cucsa.118210, Cucsa.175690, Cucsa.392460, Cucsa.352930, Cucsa.090450, Cucsa.111170, Cucsa.104040, Cucsa.101060, Cucsa.255940, Cucsa.330520, Cucsa.041850, Cucsa.177410, Cucsa.075520, Cucsa.311240, Cucsa.313430, Cucsa.368570,
Cucsa.254160, Cucsa.151640, Cucsa.049070, Cucsa.031320, Cucsa.109200, Cucsa.130280, Cucsa.062530, Cucsa.374110, Cucsa.271710, Cucsa.253160, Cucsa.365230, Cucsa.237390, Cucsa.229240, Cucsa.271530, Cucsa.197630, Cucsa.049590, Cucsa.002270, Cucsa.045040, Cucsa.352970, Cucsa.302820, Cucsa.029950, Cucsa.218150, Cucsa.351000, Cucsa.011970, Cucsa.114840,
Cucsa.128200, Cucsa.346070, Cucsa.175250, Cucsa.058830, Cucsa.337370, Cucsa.327630, Cucsa.148180, Cucsa.043370, Cucsa.196230, Cucsa.102420, Cucsa.112060, Cucsa.341930, Cucsa.165050, Cucsa.043550, Cucsa.126290, Cucsa.098580, Cucsa.095640, Cucsa.283620, Cucsa.097140, Cucsa.311550, Cucsa.306640, Cucsa.339280, Cucsa.178440, Cucsa.118950, Cucsa.311370,
Cucsa.024070, Cucsa.252590, Cucsa.240400, Cucsa.174840, Cucsa.349190, Cucsa.127010, Cucsa.029910, Cucsa.119810, Cucsa.201310, Cucsa.076140, Cucsa.283530, Cucsa.107140, Cucsa.101390, Cucsa.355590, Cucsa.340060, Cucsa.202520, Cucsa.127550, Cucsa.283770, Cucsa.066010, Cucsa.312130, Cucsa.178410, Cucsa.058440, Cucsa.129770, Cucsa.164290, Cucsa.197960,
Cucsa.319420, Cucsa.126330, Cucsa.033170, Cucsa.002310, Cucsa.383580, Cucsa.094570, Cucsa.265840, Cucsa.107850, Cucsa.134690, Cucsa.241750, Cucsa.283590, Cucsa.079450, Cucsa.241390, Cucsa.242750, Cucsa.248080, Cucsa.099290, Cucsa.357360, Cucsa.247800, Cucsa.112010, Cucsa.196430, Cucsa.383350, Cucsa.121070, Cucsa.374420, Cucsa.271870, Cucsa.366560,
Cucsa.123670, Cucsa.226870, Cucsa.380880, Cucsa.252110, Cucsa.194310, Cucsa.184410, Cucsa.257180, Cucsa.060590, Cucsa.116110, Cucsa.254640, Cucsa.172680, Cucsa.257970, Cucsa.168270, Cucsa.066050, Cucsa.098240, Cucsa.334770, Cucsa.078410, Cucsa.280420, Cucsa.213250, Cucsa.302160, Cucsa.140740, Cucsa.211800, Cucsa.185350, Cucsa.124700, Cucsa.084660,
Cucsa.095430, Cucsa.362510, Cucsa.050520, Cucsa.254820, Cucsa.149200, Cucsa.207320, Cucsa.242490, Cucsa.147790, Cucsa.033720, Cucsa.102830, Cucsa.174600, Cucsa.242500, Cucsa.138850, Cucsa.045660, Cucsa.242700, Cucsa.285450, Cucsa.185840, Cucsa.095590, Cucsa.211400, Cucsa.097770, Cucsa.251020, Cucsa.002590, Cucsa.257790, Cucsa.259790, Cucsa.169610,
Cucsa.045840, Cucsa.258140, Cucsa.184330, Cucsa.332530, Cucsa.114650, Cucsa.078770, Cucsa.158330, Cucsa.318640, Cucsa.251520, Cucsa.352380, Cucsa.123970, Cucsa.051080, Cucsa.112720, Cucsa.174610, Cucsa.329460, Cucsa.136800, Cucsa.244430, Cucsa.105580, Cucsa.205190, Cucsa.058420, Cucsa.213580, Cucsa.116700, Cucsa.212640, Cucsa.107800, Cucsa.141660,
Cucsa.148760, Cucsa.132880, Cucsa.256470, Cucsa.103600, Cucsa.398240, Cucsa.092410, Cucsa.096450, Cucsa.363770, Cucsa.151690, Cucsa.307370, Cucsa.241620, Cucsa.123520, Cucsa.157370, Cucsa.329680, Cucsa.244260, Cucsa.284230, Cucsa.166980, Cucsa.241890, Cucsa.355580, Cucsa.076450, Cucsa.189370, Cucsa.090070, Cucsa.256420, Cucsa.104430, Cucsa.094940,
Cucsa.388420, Cucsa.218610, Cucsa.241660, Cucsa.197940, Cucsa.123950, Cucsa.285260, Cucsa.176400, Cucsa.157800, Cucsa.363490, Cucsa.161600, Cucsa.130790, Cucsa.144430, Cucsa.116210, Cucsa.352830, Cucsa.176370, Cucsa.249950, Cucsa.280710, Cucsa.331980, Cucsa.282880, Cucsa.063200, Cucsa.140340, Cucsa.184340, Cucsa.183380, Cucsa.044930, Cucsa.090330,
Cucsa.022870, Cucsa.394920, Cucsa.150080, Cucsa.114700, Cucsa.103370, Cucsa.283870, Cucsa.097780, Cucsa.097250, Cucsa.125300, Cucsa.032210, Cucsa.148280, Cucsa.320540, Cucsa.191200, Cucsa.235570, Cucsa.158640, Cucsa.095150, Cucsa.388510, Cucsa.163640, Cucsa.398290, Cucsa.032720, Cucsa.337030, Cucsa.341300, Cucsa.126880, Cucsa.285700, Cucsa.348970,
Cucsa.362930, Cucsa.385110, Cucsa.124740, Cucsa.155340, Cucsa.378410, Cucsa.320290, Cucsa.058630, Cucsa.342890, Cucsa.213110, Cucsa.101890, Cucsa.112540, Cucsa.185650, Cucsa.050820, Cucsa.201470, Cucsa.192410, Cucsa.312140, Cucsa.117930, Cucsa.042460, Cucsa.259410, Cucsa.090790, Cucsa.041740, Cucsa.083320, Cucsa.207520, Cucsa.378890, Cucsa.157850,
Cucsa.309470, Cucsa.149460, Cucsa.012080, Cucsa.089900, Cucsa.232550, Cucsa.312170, Cucsa.367010, Cucsa.007350, Cucsa.152810, Cucsa.306900, Cucsa.066770, Cucsa.366600, Cucsa.048500, Cucsa.286360, Cucsa.241860, Cucsa.332050, Cucsa.374760, Cucsa.081250, Cucsa.121910, Cucsa.096240, Cucsa.321750, Cucsa.374670, Cucsa.202590, Cucsa.378930, Cucsa.237350,
Cucsa.117280, Cucsa.185740, Cucsa.240160, Cucsa.105490, Cucsa.240850, Cucsa.180070, Cucsa.130760, Cucsa.047190, Cucsa.105950, Cucsa.334190, Cucsa.306450, Cucsa.362740, Cucsa.135770, Cucsa.232100, Cucsa.089220, Cucsa.094370, Cucsa.260380, Cucsa.066430, Cucsa.079370, Cucsa.253320, Cucsa.116160, Cucsa.186200, Cucsa.088540, Cucsa.143890, Cucsa.098270,
Cucsa.011450, Cucsa.037400, Cucsa.138960, Cucsa.218430, Cucsa.391810, Cucsa.238230, Cucsa.295150, Cucsa.205600, Cucsa.005020, Cucsa.100220, Cucsa.342900, Cucsa.239180, Cucsa.184770, Cucsa.280990, Cucsa.079870, Cucsa.058810, Cucsa.011000, Cucsa.253200, Cucsa.047300, Cucsa.345320, Cucsa.299450, Cucsa.218940, Cucsa.378570, Cucsa.366970, Cucsa.228020,
Cucsa.246980, Cucsa.397960, Cucsa.174460, Cucsa.342330, Cucsa.119050, Cucsa.320630, Cucsa.232600, Cucsa.301970, Cucsa.153060, Cucsa.147860, Cucsa.149980, Cucsa.111160, Cucsa.286060, Cucsa.002990, Cucsa.355600, Cucsa.095800, Cucsa.311130, Cucsa.242390, Cucsa.065850, Cucsa.089370, Cucsa.059980, Cucsa.339730, Cucsa.232860, Cucsa.311650, Cucsa.360350,
Cucsa.343120, Cucsa.342290, Cucsa.254000, Cucsa.250650, Cucsa.326000, Cucsa.192460, Cucsa.260020, Cucsa.300650, Cucsa.200240, Cucsa.126850, Cucsa.254760, Cucsa.138740, Cucsa.089070, Cucsa.247850, Cucsa.312160, Cucsa.127860, Cucsa.170840, Cucsa.053560, Cucsa.117770, Cucsa.239490, Cucsa.156890, Cucsa.283550, Cucsa.097930, Cucsa.134680, Cucsa.075280,
Cucsa.311230, Cucsa.047120, Cucsa.365270, Cucsa.096250, Cucsa.034450, Cucsa.132750, Cucsa.384720, Cucsa.206200, Cucsa.252120, Cucsa.253190, Cucsa.188640, Cucsa.368350, Cucsa.352580, Cucsa.160220, Cucsa.149350, Cucsa.283670, Cucsa.102760, Cucsa.120620, Cucsa.339320, Cucsa.055300, Cucsa.136180, Cucsa.377330, Cucsa.163540, Cucsa.048810, Cucsa.096430,
Cucsa.181730, Cucsa.365250, Cucsa.050900, Cucsa.111790, Cucsa.054490, Cucsa.031760, Cucsa.273190, Cucsa.077940, Cucsa.353090, Cucsa.204840, Cucsa.189500, Cucsa.295030, Cucsa.250040, Cucsa.113670, Cucsa.164380, Cucsa.394410, Cucsa.259380, Cucsa.299700, Cucsa.085680, Cucsa.065790, Cucsa.160610, Cucsa.126760, Cucsa.126260, Cucsa.140690, Cucsa.212750,
Cucsa.166710, Cucsa.157530, Cucsa.058390, Cucsa.280810, Cucsa.118750, Cucsa.300760, Cucsa.192280, Cucsa.276280, Cucsa.050000, Cucsa.244220, Cucsa.332480, Cucsa.392770, Cucsa.298450, Cucsa.047160, Cucsa.253030, Cucsa.375350, Cucsa.152060, Cucsa.360410, Cucsa.121970, Cucsa.280820, Cucsa.092450, Cucsa.308810, Cucsa.174650, Cucsa.177170, Cucsa.251470,
Cucsa.253810, Cucsa.054270, Cucsa.139280, Cucsa.158550, Cucsa.125500, Cucsa.273540, Cucsa.283210, Cucsa.078460, Cucsa.283390, Cucsa.359240, Cucsa.350940, Cucsa.127350, Cucsa.116550, Cucsa.176580, Cucsa.124690, Cucsa.266260, Cucsa.205090, Cucsa.030590, Cucsa.152830, Cucsa.066060, Cucsa.123350, Cucsa.192390, Cucsa.308820, Cucsa.291710, Cucsa.353040,
Cucsa.272080, Cucsa.251240, Cucsa.341910, Cucsa.341410, Cucsa.236150, Cucsa.065610, Cucsa.279480, Cucsa.370350, Cucsa.253560, Cucsa.104680, Cucsa.342100, Cucsa.255550, Cucsa.253910, Cucsa.255400, Cucsa.148020, Cucsa.237900, Cucsa.050200, Cucsa.240640, Cucsa.195160, Cucsa.108650, Cucsa.091080, Cucsa.241710, Cucsa.087780, Cucsa.180120, Cucsa.253960,
Cucsa.083600, Cucsa.139800, Cucsa.192690, Cucsa.124220, Cucsa.360450, Cucsa.154470, Cucsa.359560, Cucsa.106600, Cucsa.352770, Cucsa.041520, Cucsa.330590, Cucsa.253990, Cucsa.036420, Cucsa.312710, Cucsa.340410, Cucsa.019650, Cucsa.197910, Cucsa.365580, Cucsa.283080, Cucsa.391610, Cucsa.047630, Cucsa.165380, Cucsa.155260, Cucsa.194100, Cucsa.303780,
Cucsa.084520, Cucsa.388360, Cucsa.114270, Cucsa.050210, Cucsa.356430, Cucsa.250610, Cucsa.074820, Cucsa.360290, Cucsa.010620, Cucsa.019660, Cucsa.142050, Cucsa.156940, Cucsa.201290, Cucsa.031550, Cucsa.338200, Cucsa.256970, Cucsa.395380, Cucsa.277790, Cucsa.394470, Cucsa.202430, Cucsa.031980, Cucsa.285810, Cucsa.334780, Cucsa.084550, Cucsa.096910,
Cucsa.327780, Cucsa.178130, Cucsa.177490, Cucsa.377320, Cucsa.004650, Cucsa.069720, Cucsa.112530, Cucsa.172090, Cucsa.090930, Cucsa.155300, Cucsa.010610, Cucsa.357590, Cucsa.258700, Cucsa.364970, Cucsa.307130, Cucsa.271170, Cucsa.090730, Cucsa.361610, Cucsa.125390, Cucsa.240830, Cucsa.360480, Cucsa.160670, Cucsa.349650, Cucsa.303380, Cucsa.253520,
Cucsa.234240, Cucsa.101720, Cucsa.019860, Cucsa.091550, Cucsa.295090, Cucsa.234120, Cucsa.180550, Cucsa.006950, Cucsa.394520, Cucsa.332470, Cucsa.099780, Cucsa.313090, Cucsa.266230, Cucsa.252100, Cucsa.129590, Cucsa.204830, Cucsa.218680, Cucsa.326660, Cucsa.364960, Cucsa.106050, Cucsa.049500, Cucsa.218570, Cucsa.145050, Cucsa.098170, Cucsa.043290,
Cucsa.360940, Cucsa.268950, Cucsa.098710, Cucsa.127970, Cucsa.232440, Cucsa.392050, Cucsa.013910, Cucsa.104170, Cucsa.301810, Cucsa.077090, Cucsa.245550, Cucsa.250290, Cucsa.199030, Cucsa.338820, Cucsa.250080, Cucsa.388150, Cucsa.012150, Cucsa.102260, Cucsa.286470, Cucsa.199010, Cucsa.046470, Cucsa.050910, Cucsa.201260, Cucsa.075800, Cucsa.310840,
Cucsa.259950, Cucsa.045020, Cucsa.091540, Cucsa.302330, Cucsa.038540, Cucsa.242810, Cucsa.154560, Cucsa.229670, Cucsa.331850, Cucsa.165210, Cucsa.061590, Cucsa.089830, Cucsa.083540, Cucsa.359810, Cucsa.303410, Cucsa.259010, Cucsa.058250, Cucsa.316100, Cucsa.114860, Cucsa.185090, Cucsa.147760, Cucsa.056200, Cucsa.088630, Cucsa.322460, Cucsa.034680,
Cucsa.001610, Cucsa.118890, Cucsa.285240, Cucsa.068390, Cucsa.048830, Cucsa.307160, Cucsa.242960.2, Cucsa.048230, Cucsa.321410, Cucsa.245930, Cucsa.258800, Cucsa.254740, Cucsa.353750, Cucsa.165100, Cucsa.176990, Cucsa.341660, Cucsa.135640, Cucsa.232020, Cucsa.238460, Cucsa.306560, Cucsa.337870, Cucsa.259860, Cucsa.114820, Cucsa.383340, Cucsa.244280,
Cucsa.364230, Cucsa.219750, Cucsa.272320, Cucsa.129000, Cucsa.044350, Cucsa.090970, Cucsa.207370, Cucsa.212260, Cucsa.056290, Cucsa.011150, Cucsa.213640, Cucsa.327800, Cucsa.083940, Cucsa.366820, Cucsa.212960, Cucsa.312780, Cucsa.362050, Cucsa.322630, Cucsa.358680, Cucsa.175290, Cucsa.200330, Cucsa.304190, Cucsa.242560, Cucsa.100060, Cucsa.395760,
Cucsa.133230, Cucsa.058470, Cucsa.330280, Cucsa.372780, Cucsa.300090, Cucsa.100350, Cucsa.135810, Cucsa.112480, Cucsa.033870, Cucsa.153130, Cucsa.088990, Cucsa.359120, Cucsa.365790, Cucsa.229470, Cucsa.178900, Cucsa.234040, Cucsa.095140, Cucsa.161200, Cucsa.359780, Cucsa.258070, Cucsa.181820, Cucsa.273630, Cucsa.117350, Cucsa.241940, Cucsa.392180,
Cucsa.031390, Cucsa.136810, Cucsa.116990, Cucsa.318900, Cucsa.153260, Cucsa.179730, Cucsa.352870, Cucsa.337840, Cucsa.361400, Cucsa.256910, Cucsa.272240, Cucsa.088700, Cucsa.386030, Cucsa.256710, Cucsa.264040, Cucsa.012740, Cucsa.011170, Cucsa.386850, Cucsa.219410, Cucsa.112510, Cucsa.148320, Cucsa.045310, Cucsa.142240, Cucsa.273460, Cucsa.130190,
Cucsa.147780, Cucsa.273250, Cucsa.366430, Cucsa.047020, Cucsa.097060, Cucsa.224870, Cucsa.011510, Cucsa.356930, Cucsa.345750, Cucsa.033640, Cucsa.133130, Cucsa.275700, Cucsa.105830, Cucsa.121180, Cucsa.122790, Cucsa.361140, Cucsa.043620, Cucsa.231190, Cucsa.191640, Cucsa.153870, Cucsa.249960, Cucsa.182100, Cucsa.103150, Cucsa.158660, Cucsa.118720,
Cucsa.155380, Cucsa.085260, Cucsa.195210, Cucsa.157240, Cucsa.119720, Cucsa.266320, Cucsa.046030, Cucsa.366780, Cucsa.260130, Cucsa.042300, Cucsa.134490, Cucsa.153400, Cucsa.054180, Cucsa.127020, Cucsa.112810, Cucsa.076230, Cucsa.157430, Cucsa.383890, Cucsa.197460, Cucsa.284600, Cucsa.099600, Cucsa.228330, Cucsa.117760, Cucsa.115520, Cucsa.114160,
Cucsa.239550, Cucsa.308170, Cucsa.120360, Cucsa.054540, Cucsa.160500, Cucsa.095070, Cucsa.310470, Cucsa.093770, Cucsa.375260, Cucsa.232510, Cucsa.098300, Cucsa.097030, Cucsa.134810, Cucsa.206000, Cucsa.282690, Cucsa.250570, Cucsa.205180, Cucsa.346020, Cucsa.048270, Cucsa.198740, Cucsa.379950, Cucsa.115650, Cucsa.251230, Cucsa.057670, Cucsa.320400,
Cucsa.060050, Cucsa.107380, Cucsa.288740, Cucsa.240990, Cucsa.392040, Cucsa.309000, Cucsa.377360, Cucsa.104020, Cucsa.066640, Cucsa.007330, Cucsa.244620, Cucsa.366490, Cucsa.365800, Cucsa.349660, Cucsa.074780, Cucsa.282940, Cucsa.043090, Cucsa.352600, Cucsa.132380, Cucsa.133430, Cucsa.218180, Cucsa.161840, Cucsa.237650, Cucsa.254270, Cucsa.195790,
Cucsa.007840, Cucsa.126120, Cucsa.103580, Cucsa.222620, Cucsa.112590, Cucsa.307320, Cucsa.124960, Cucsa.200380, Cucsa.281110, Cucsa.148510, Cucsa.144110, Cucsa.237820, Cucsa.124020, Cucsa.219730, Cucsa.102620, Cucsa.194070, Cucsa.103410, Cucsa.050010, Cucsa.365610, Cucsa.062320, Cucsa.253550, Cucsa.151770, Cucsa.360250, Cucsa.280780, Cucsa.059770,
Cucsa.018340, Cucsa.108420, Cucsa.286480, Cucsa.091010, Cucsa.313000, Cucsa.026590, Cucsa.176170, Cucsa.081290, Cucsa.242530, Cucsa.241440, Cucsa.142330, Cucsa.388040, Cucsa.164720, Cucsa.043320, Cucsa.283950, Cucsa.198830, Cucsa.038810, Cucsa.022950, Cucsa.185570, Cucsa.036190, Cucsa.086650, Cucsa.079440, Cucsa.244560, Cucsa.201870, Cucsa.177240,
Cucsa.122230, Cucsa.328000, Cucsa.032670, Cucsa.133340, Cucsa.136670, Cucsa.019620, Cucsa.244700, Cucsa.196280, Cucsa.393860, Cucsa.156130, Cucsa.074760, Cucsa.398090, Cucsa.058290, Cucsa.149700, Cucsa.365240, Cucsa.018220, Cucsa.083650, Cucsa.303210, Cucsa.249280, Cucsa.307070, Cucsa.088320, Cucsa.253460, Cucsa.275830, Cucsa.259730, Cucsa.352130,
Cucsa.240540, Cucsa.302750, Cucsa.107410, Cucsa.239380, Cucsa.266220, Cucsa.122940, Cucsa.118680, Cucsa.253690, Cucsa.205040, Cucsa.313730, Cucsa.197870, Cucsa.361010, Cucsa.360230, Cucsa.130490, Cucsa.046900, Cucsa.095900, Cucsa.100320, Cucsa.185630, Cucsa.185490, Cucsa.313590, Cucsa.246950, Cucsa.088310, Cucsa.327900, Cucsa.029510, Cucsa.200200,
Cucsa.133360, Cucsa.237030, Cucsa.352630, Cucsa.020790, Cucsa.313230, Cucsa.086910, Cucsa.286400, Cucsa.322250, Cucsa.349400, Cucsa.107110, Cucsa.307240, Cucsa.310890, Cucsa.086760, Cucsa.391830, Cucsa.310430, Cucsa.148580, Cucsa.002650, Cucsa.253850, Cucsa.147750, Cucsa.306610, Cucsa.340010, Cucsa.237330, Cucsa.130740, Cucsa.355720, Cucsa.142440,
Cucsa.385670, Cucsa.046120, Cucsa.195420, Cucsa.234180, Cucsa.310830, Cucsa.332730, Cucsa.396060, Cucsa.156250, Cucsa.179010, Cucsa.104850, Cucsa.285220, Cucsa.352440, Cucsa.016480, Cucsa.242770, Cucsa.158880, Cucsa.109500.1, Cucsa.257690, Cucsa.239620, Cucsa.176200, Cucsa.085710, Cucsa.302300, Cucsa.223220, Cucsa.200440, Cucsa.275710, Cucsa.047690,
Cucsa.029920, Cucsa.017760, Cucsa.391710, Cucsa.120840, Cucsa.356230, Cucsa.310700, Cucsa.108810, Cucsa.362650, Cucsa.340460, Cucsa.104840, Cucsa.080140, Cucsa.373350, Cucsa.119200, Cucsa.042210, Cucsa.293990, Cucsa.161510, Cucsa.141700, Cucsa.181790, Cucsa.244600, Cucsa.342140, Cucsa.011400, Cucsa.089000, Cucsa.093960, Cucsa.082870, Cucsa.012440,
Cucsa.266080, Cucsa.240520, Cucsa.226950, Cucsa.146640, Cucsa.123710, Cucsa.244320, Cucsa.032340, Cucsa.161700, Cucsa.333420, Cucsa.265890, Cucsa.180200, Cucsa.174380, Cucsa.241570, Cucsa.300060, Cucsa.255660, Cucsa.257720, Cucsa.378680, Cucsa.047670, Cucsa.046600, Cucsa.228390, Cucsa.339490, Cucsa.322490, Cucsa.142390, Cucsa.102300, Cucsa.325760,
Cucsa.144410, Cucsa.254970, Cucsa.325210, Cucsa.352720, Cucsa.092110, Cucsa.298340, Cucsa.142940, Cucsa.367080, Cucsa.056580, Cucsa.126860, Cucsa.004610, Cucsa.101490, Cucsa.130450, Cucsa.033670, Cucsa.218420, Cucsa.078480, Cucsa.100270, Cucsa.149900, Cucsa.078140, Cucsa.310450, Cucsa.039090, Cucsa.378640, Cucsa.212000, Cucsa.339550.1, Cucsa.251810,
Cucsa.132690, Cucsa.247750, Cucsa.027550, Cucsa.049960, Cucsa.256960, Cucsa.143270, Cucsa.151610, Cucsa.322740, Cucsa.089980, Cucsa.235660, Cucsa.094360, Cucsa.302150, Cucsa.144050, Cucsa.325900, Cucsa.132480, Cucsa.358690, Cucsa.310780, Cucsa.256940, Cucsa.162730, Cucsa.008280, Cucsa.336830, Cucsa.025140, Cucsa.114770, Cucsa.177560, Cucsa.161160,
Cucsa.101140, Cucsa.254830, Cucsa.242220, Cucsa.273220, Cucsa.340140, Cucsa.132830, Cucsa.199080, Cucsa.032840, Cucsa.254020, Cucsa.098140, Cucsa.056190, Cucsa.135100, Cucsa.282930, Cucsa.308290, Cucsa.142900, Cucsa.273530, Cucsa.086190, Cucsa.378390, Cucsa.291630, Cucsa.285850, Cucsa.101460, Cucsa.301090, Cucsa.148530, Cucsa.011570, Cucsa.181190,
Cucsa.092400, Cucsa.114920, Cucsa.242620, Cucsa.238190, Cucsa.045240, Cucsa.129420, Cucsa.352550, Cucsa.286460, Cucsa.205610, Cucsa.162400, Cucsa.307080, Cucsa.155960, Cucsa.088150, Cucsa.334570, Cucsa.162130, Cucsa.132890, Cucsa.251490, Cucsa.050020, Cucsa.073110, Cucsa.103540, Cucsa.128080, Cucsa.012590, Cucsa.101020, Cucsa.200050, Cucsa.166080,
Cucsa.172070, Cucsa.337020, Cucsa.078710, Cucsa.196240, Cucsa.361190, Cucsa.201930, Cucsa.159790, Cucsa.237720, Cucsa.146530, Cucsa.095920, Cucsa.048550, Cucsa.102480, Cucsa.109570, Cucsa.337210, Cucsa.219160, Cucsa.042830, Cucsa.086290, Cucsa.158420, Cucsa.118230, Cucsa.042790, Cucsa.096990, Cucsa.177250, Cucsa.220200, Cucsa.057830, Cucsa.103890,
Cucsa.096810, Cucsa.108640, Cucsa.059120, Cucsa.034830, Cucsa.213060, Cucsa.176820, Cucsa.114420, Cucsa.126010, Cucsa.297510, Cucsa.378960, Cucsa.127880, Cucsa.296050, Cucsa.244480, Cucsa.115670, Cucsa.235710, Cucsa.142740, Cucsa.057790, Cucsa.133120, Cucsa.095510, Cucsa.021710, Cucsa.010990, Cucsa.176380, Cucsa.032020, Cucsa.279490, Cucsa.167180,
Cucsa.066540, Cucsa.071690, Cucsa.240940, Cucsa.096260, Cucsa.237320, Cucsa.397880, Cucsa.396050, Cucsa.139260, Cucsa.312970, Cucsa.197130, Cucsa.073120, Cucsa.304170, Cucsa.124770, Cucsa.122890, Cucsa.112410, Cucsa.235650, Cucsa.312010, Cucsa.048890, Cucsa.348540, Cucsa.097760, Cucsa.200460, Cucsa.135800, Cucsa.079930, Cucsa.055870, Cucsa.012630,
Cucsa.277670, Cucsa.149600, Cucsa.076460, Cucsa.260180, Cucsa.128540, Cucsa.306030, Cucsa.117140, Cucsa.152970, Cucsa.188900, Cucsa.249860, Cucsa.219890, Cucsa.359070, Cucsa.098490, Cucsa.255540, Cucsa.023720, Cucsa.174720, Cucsa.120970, Cucsa.052730, Cucsa.016990, Cucsa.391750, Cucsa.337570, Cucsa.105800, Cucsa.104380, Cucsa.384860, Cucsa.019330,
Cucsa.011040, Cucsa.029450, Cucsa.321680, Cucsa.062040, Cucsa.149870, Cucsa.252970, Cucsa.239670, Cucsa.207290, Cucsa.193300, Cucsa.365950, Cucsa.157050, Cucsa.383190, Cucsa.251760, Cucsa.255160, Cucsa.392000, Cucsa.142170, Cucsa.092560, Cucsa.363480, Cucsa.394130, Cucsa.032300, Cucsa.339340, Cucsa.060530, Cucsa.370500, Cucsa.308070, Cucsa.158460,
Cucsa.282960, Cucsa.245820, Cucsa.217950, Cucsa.272200, Cucsa.311060, Cucsa.043650, Cucsa.340920, Cucsa.272060, Cucsa.062120, Cucsa.321960, Cucsa.251920, Cucsa.069410, Cucsa.095700, Cucsa.172970, Cucsa.083560, Cucsa.077480, Cucsa.077690, Cucsa.362870, Cucsa.128060, Cucsa.002950, Cucsa.226070, Cucsa.283730, Cucsa.045270, Cucsa.250510, Cucsa.386670,
Cucsa.046410, Cucsa.383750, Cucsa.213560, Cucsa.195070, Cucsa.165870, Cucsa.368690, Cucsa.373370, Cucsa.067270, Cucsa.077470, Cucsa.308630, Cucsa.391890, Cucsa.098400, Cucsa.318720, Cucsa.313810, Cucsa.364640, Cucsa.065670, Cucsa.238390, Cucsa.385260, Cucsa.040650, Cucsa.237980, Cucsa.088570, Cucsa.333870, Cucsa.023960, Cucsa.301830, Cucsa.046390,
Cucsa.159820, Cucsa.157300, Cucsa.397270, Cucsa.099690, Cucsa.077620, Cucsa.337090, Cucsa.068450, Cucsa.148120, Cucsa.106410, Cucsa.130000, Cucsa.340560, Cucsa.134580, Cucsa.149570, Cucsa.277230, Cucsa.155470, Cucsa.142980, Cucsa.321690, Cucsa.198930, Cucsa.232250, Cucsa.012060, Cucsa.339800, Cucsa.129630, Cucsa.041720, Cucsa.049300, Cucsa.094250,
Cucsa.205730, Cucsa.090190, Cucsa.160030, Cucsa.040110, Cucsa.096480, Cucsa.136640, Cucsa.198540, Cucsa.195130, Cucsa.054230, Cucsa.011500, Cucsa.103840, Cucsa.193870, Cucsa.124290, Cucsa.299650, Cucsa.131870, Cucsa.095490, Cucsa.260480, Cucsa.257980, Cucsa.138460, Cucsa.364830, Cucsa.136790, Cucsa.105790, Cucsa.178840, Cucsa.236610, Cucsa.135520,
Cucsa.199890, Cucsa.254910, Cucsa.303580, Cucsa.258760, Cucsa.378660, Cucsa.084240, Cucsa.091790, Cucsa.388740, Cucsa.359670, Cucsa.242010, Cucsa.128230, Cucsa.047800, Cucsa.357540, Cucsa.041830, Cucsa.074810, Cucsa.179880, Cucsa.045030, Cucsa.288780, Cucsa.381340, Cucsa.065700, Cucsa.099760, Cucsa.358660, Cucsa.379890, Cucsa.135200, Cucsa.048730,
Cucsa.034460, Cucsa.166110, Cucsa.100110, Cucsa.054570, Cucsa.123060, Cucsa.282130, Cucsa.285410, Cucsa.273440, Cucsa.368720, Cucsa.241630, Cucsa.156880, Cucsa.153010, Cucsa.045880, Cucsa.105650, Cucsa.271790, Cucsa.112000, Cucsa.340720, Cucsa.117910, Cucsa.066560, Cucsa.298560, Cucsa.219030, Cucsa.366550, Cucsa.390850, Cucsa.152080, Cucsa.152900,
Cucsa.119020, Cucsa.178240, Cucsa.238090, Cucsa.136560, Cucsa.095600, Cucsa.252730, Cucsa.085280, Cucsa.048790, Cucsa.385330, Cucsa.176320, Cucsa.307500, Cucsa.084420, Cucsa.239250, Cucsa.360900, Cucsa.091410, Cucsa.212660, Cucsa.063780, Cucsa.018110, Cucsa.160970, Cucsa.241730, Cucsa.074720, Cucsa.341830, Cucsa.158290, Cucsa.394750, Cucsa.104420,
Cucsa.197340, Cucsa.254140, Cucsa.043220, Cucsa.012950, Cucsa.297930, Cucsa.394320, Cucsa.282730, Cucsa.101880, Cucsa.103500, Cucsa.043100, Cucsa.377750, Cucsa.109520, Cucsa.163610, Cucsa.383760, Cucsa.078400, Cucsa.011310, Cucsa.126910, Cucsa.392470, Cucsa.096600, Cucsa.308520, Cucsa.162090, Cucsa.163180, Cucsa.341260, Cucsa.031790, Cucsa.341050,
Cucsa.257110, Cucsa.146780, Cucsa.148610, Cucsa.280500, Cucsa.250340, Cucsa.069440, Cucsa.060540, Cucsa.321900, Cucsa.251080, Cucsa.326080, Cucsa.130550, Cucsa.241640, Cucsa.158930, Cucsa.175650, Cucsa.048400, Cucsa.240730, Cucsa.272470, Cucsa.359030, Cucsa.286340, Cucsa.219970, Cucsa.370340, Cucsa.140600, Cucsa.117230, Cucsa.029900, Cucsa.135620,
Cucsa.098650, Cucsa.308160, Cucsa.395860, Cucsa.272440, Cucsa.193050, Cucsa.038560, Cucsa.129690, Cucsa.141840, Cucsa.102870, Cucsa.178210, Cucsa.198490, Cucsa.108500, Cucsa.320850, Cucsa.088680, Cucsa.185290, Cucsa.068340, Cucsa.255910, Cucsa.112570, Cucsa.139500, Cucsa.191660, Cucsa.046680, Cucsa.170050, Cucsa.323260, Cucsa.343000, Cucsa.145100,
Cucsa.391500, Cucsa.141940, Cucsa.394710, Cucsa.220240, Cucsa.205640, Cucsa.061990, Cucsa.075760, Cucsa.284670, Cucsa.181760, Cucsa.140670, Cucsa.058200, Cucsa.394360, Cucsa.116230, Cucsa.115570, Cucsa.391820, Cucsa.066550, Cucsa.195190, Cucsa.079500, Cucsa.280280, Cucsa.282840, Cucsa.083340, Cucsa.053440, Cucsa.307460, Cucsa.311980, Cucsa.077540,
Cucsa.105550, Cucsa.232060, Cucsa.178650, Cucsa.239900, Cucsa.322380, Cucsa.395620, Cucsa.147090, Cucsa.248310, Cucsa.158010, Cucsa.068360, Cucsa.170370, Cucsa.102120, Cucsa.154480, Cucsa.285360, Cucsa.212380, Cucsa.078820, Cucsa.162270, Cucsa.256240, Cucsa.156150, Cucsa.298370, Cucsa.102930, Cucsa.033690, Cucsa.363070, Cucsa.077210, Cucsa.099260,
Cucsa.201360, Cucsa.155480, Cucsa.364900, Cucsa.079620, Cucsa.189330, Cucsa.207730, Cucsa.023970, Cucsa.165240, Cucsa.185870, Cucsa.321320, Cucsa.365960, Cucsa.220150, Cucsa.045730, Cucsa.180690, Cucsa.196940, Cucsa.105470, Cucsa.139450, Cucsa.010970, Cucsa.117340, Cucsa.331020, Cucsa.286210, Cucsa.271070, Cucsa.104190, Cucsa.353320, Cucsa.244510,
Cucsa.221820, Cucsa.176900, Cucsa.129330, Cucsa.335470, Cucsa.352700, Cucsa.064820, Cucsa.111800, Cucsa.102500, Cucsa.102160, Cucsa.193240, Cucsa.298360, Cucsa.083190, Cucsa.169860, Cucsa.088400, Cucsa.254060, Cucsa.255930, Cucsa.254030, Cucsa.011380, Cucsa.201940, Cucsa.108110, Cucsa.205540, Cucsa.200450, Cucsa.375290, Cucsa.398180, Cucsa.385250,
Cucsa.104450, Cucsa.394080, Cucsa.087590, Cucsa.283220, Cucsa.255820, Cucsa.308540, Cucsa.111730, Cucsa.202030, Cucsa.035240, Cucsa.066630, Cucsa.086780, Cucsa.391760, Cucsa.348560, Cucsa.165130, Cucsa.027620, Cucsa.055420, Cucsa.302960, Cucsa.302470, Cucsa.014030, Cucsa.271930, Cucsa.122080, Cucsa.107120, Cucsa.236600, Cucsa.313820, Cucsa.180150,
Cucsa.136700, Cucsa.265900, Cucsa.275210, Cucsa.193080, Cucsa.213370, Cucsa.084440, Cucsa.184390, Cucsa.170720, Cucsa.158560, Cucsa.282540, Cucsa.063720, Cucsa.126160, Cucsa.030990, Cucsa.012070, Cucsa.307920, Cucsa.283800, Cucsa.362430, Cucsa.365180, Cucsa.149810, Cucsa.303660, Cucsa.207250, Cucsa.084470, Cucsa.193430, Cucsa.048540, Cucsa.043120,
Cucsa.175910, Cucsa.047140, Cucsa.086810, Cucsa.108550, Cucsa.196910, Cucsa.184680, Cucsa.206600, Cucsa.065800, Cucsa.355650, Cucsa.342250, Cucsa.358620, Cucsa.200140, Cucsa.091660, Cucsa.395320, Cucsa.348570, Cucsa.159740, Cucsa.012510, Cucsa.164210, Cucsa.089550, Cucsa.023450, Cucsa.105190, Cucsa.285470, Cucsa.373440.1, Cucsa.271220, Cucsa.241260,
Cucsa.078220, Cucsa.359470, Cucsa.219660, Cucsa.239460, Cucsa.338120, Cucsa.368550, Cucsa.163720, Cucsa.340830, Cucsa.005370, Cucsa.248980, Cucsa.101360, Cucsa.338370, Cucsa.286780, Cucsa.298460, Cucsa.177190, Cucsa.156380, Cucsa.357490, Cucsa.075710, Cucsa.086230, Cucsa.066940, Cucsa.241100
